MapMan bin: Protein biosynthesis > organelle machinery > translation elongation > elongation factor (EF-P)
Species: Musa acuminata
Database: MapMan bin assignment (PLAZA 5.0)
Identifier: 17.7.4.4
Parent bin: Protein biosynthesis > organelle machinery > translation elongation

Genes assigned to this bin (2):
- Ma07_g07570
- Ma10_g03420
